Organism: Pseudolysinimonas yzui. Proteins placed by automatic annotation (unreviewed entries).

Sub-pathway: UDP-N-acetyl-alpha-D-glucosamine from N-acetyl-alpha-D-glucosamine 1-phosphate
Step 1 of 1: UDP-N-acetylglucosamine diphosphorylase (EC 2.7.7.23); glucosamine-1-phosphate N-acetyltransferase (EC 2.3.1.157). Genes: glmU (GCM10011600_19820, A0A8J3M2M3)
  N-acetyl-alpha-D-glucosamine 1-phosphate + UTP + H(+) = UDP-N-acetyl-alpha-D-glucosamine + diphosphate [RHEA:13509]
  alpha-D-glucosamine 1-phosphate + acetyl-CoA = N-acetyl-alpha-D-glucosamine 1-phosphate + CoA + H(+) [RHEA:13725]

Pathway: UDP-N-acetyl-alpha-D-glucosamine biosynthesis (nucleotide-sugar biosynthesis) in Pseudolysinimonas yzui.
